Pathway: Pantothenate and CoA biosynthesis - Desulfobacter hydrogenophilus
KEGG pathway dhg00770
Organism: Desulfobacter hydrogenophilus (Prokaryotes > Bacteria > Thermodesulfobacteriota > Desulfobacter)
Genes are placed on KEGG's reference pathway by orthology. The organism may not use every step.
Only part of this genome's gene assignments is listed here.
Class: Metabolism > Metabolism of cofactors and vitamins

## Coenzyme A biosynthesis, pantothenate => CoA (module M00120, complete in this genome)
(1) Pantothenate => D-4'-Phosphopantothenate. ATP + Pantothenate <=> ADP + D-4'-Phosphopantothenate (R03018, EC 2.7.1.33). Catalysed by type III pantothenate kinase: EYB58_05450.
(2) D-4'-Phosphopantothenate => (R)-4'-Phosphopantothenoyl-L-cysteine. CTP + D-4'-Phosphopantothenate + L-Cysteine <=> CMP + Diphosphate + (R)-4'-Phosphopantothenoyl-L-cysteine (R04231, EC 6.3.2.5). Catalysed by phosphopantothenoylcysteine decarboxylase / phosphopantothenate---cysteine ligase: coaBC (EYB58_11515).
(3) (R)-4'-Phosphopantothenoyl-L-cysteine => Pantetheine 4'-phosphate. (R)-4'-Phosphopantothenoyl-L-cysteine <=> Pantetheine 4'-phosphate + CO2 (R03269, EC 4.1.1.36). Catalysed by phosphopantothenoylcysteine decarboxylase / phosphopantothenate---cysteine ligase: coaBC.
(4) Pantetheine 4'-phosphate <=> Dephospho-CoA. ATP + Pantetheine 4'-phosphate <=> Diphosphate + Dephospho-CoA (R03035, EC 2.7.7.3). Catalysed by pantetheine-phosphate adenylyltransferase: EYB58_10020.
(5) Dephospho-CoA => CoA. ATP + Dephospho-CoA <=> ADP + CoA (R00130, EC 2.7.1.24). Catalysed by dephospho-CoA kinase: EYB58_13300.

## Pantothenate biosynthesis, valine/L-aspartate => pantothenate (module M00119, partly present)
(1) L-Valine <=> 3-Methyl-2-oxobutanoic acid. L-Valine + 2-Oxoglutarate <=> 3-Methyl-2-oxobutanoic acid + L-Glutamate (R01214, EC 2.6.1.42). Catalysed by branched-chain amino acid aminotransferase: EYB58_06995, EYB58_07400, EYB58_15260.
(2) 3-Methyl-2-oxobutanoic acid => 2-Dehydropantoate. 5,10-Methylenetetrahydrofolate + 3-Methyl-2-oxobutanoic acid + H2O <=> Tetrahydrofolate + 2-Dehydropantoate (R01226, EC 2.1.2.11). Catalysed by 3-methyl-2-oxobutanoate hydroxymethyltransferase: panB (EYB58_06375).
(3) 2-Dehydropantoate <=> (R)-Pantoate. (R)-Pantoate + NADP+ <=> 2-Dehydropantoate + NADPH + H+ (R02472, EC 1.1.1.169). Catalysed by 2-dehydropantoate 2-reductase: EYB58_01480.
(4) New starting compound: L-Aspartate => beta-Alanine. L-Aspartate <=> beta-Alanine + CO2 (R00489, EC 4.1.1.11). Catalysed by aspartate 1-decarboxylase: panP (EYB58_03025).
(5) (R)-Pantoate + beta-Alanine => Pantothenate. ATP + (R)-Pantoate + beta-Alanine <=> AMP + Diphosphate + Pantothenate (R02473, EC 6.3.2.1). Catalysed by pantoate--beta-alanine ligase: EYB58_06110.

## Further reactions
  Pantetheine 4'-phosphate <=> Dephospho-CoA. Dephospho-CoA + H2O <=> Pantetheine 4'-phosphate + AMP (R03036, EC 3.6.1.9). Catalysed by nucleoside triphosphate diphosphatase: EYB58_09535.
  Pyruvate => (S)-2-Acetolactate. (S)-2-Acetolactate + CO2 <=> 2 Pyruvate (R00226, EC 2.2.1.6). Catalysed by acetolactate synthase I/II/III large subunit: ilvB (EYB58_19435); acetolactate synthase I/III small subunit: ilvN (EYB58_09320), ilvN (EYB58_19440).
  (S)-2-Acetolactate => (R)-2,3-Dihydroxy-3-methylbutanoate. (R)-2,3-Dihydroxy-3-methylbutanoate + NADP+ <=> (S)-2-Acetolactate + NADPH + H+ (R04439, EC 1.1.1.86). Catalysed by ketol-acid reductoisomerase: ilvC (EYB58_07900).
  (R)-2,3-Dihydroxy-3-methylbutanoate => 3-Methyl-2-oxobutanoic acid. (R)-2,3-Dihydroxy-3-methylbutanoate <=> 3-Methyl-2-oxobutanoic acid + H2O (R04441, EC 4.2.1.9). Catalysed by dihydroxy-acid dehydratase: ilvD (EYB58_19430).
  Pantetheine => Pantetheine 4'-phosphate. ATP + Pantetheine <=> ADP + Pantetheine 4'-phosphate (R02971, EC 2.7.1.33). Catalysed by type III pantothenate kinase: EYB58_05450.
  N-((R)-Pantothenoyl)-L-cysteine => (R)-4'-Phosphopantothenoyl-L-cysteine. ATP + N-((R)-Pantothenoyl)-L-cysteine <=> ADP + (R)-4'-Phosphopantothenoyl-L-cysteine (R04391, EC 2.7.1.33). Catalysed by type III pantothenate kinase: EYB58_05450.

## Modules complete in this genome
  Valine/isoleucine biosynthesis, pyruvate => valine / 2-oxobutanoate => isoleucine (M00019)
  Coenzyme A biosynthesis, pantothenate => CoA (M00120)
